# Cell cycle organisation > cell cycle control > cyclin-dependent regulation > cyclin activities > cyclin (CYCH)

Organism: Oryza sativa Kitaake
Source: MapMan bin assignment (PLAZA 5.0)

Genes assigned to this bin (1):
- OsKitaake03g330900

Identifier: 13.1.1.1.5
Parent bin: Cell cycle organisation > cell cycle control > cyclin-dependent regulation > cyclin activities
